# Dusp1
Organism: Mus musculus (translated from human by orthology)
Identifier: P28563
Protein name: Dual specificity protein phosphatase 1

Regulation collected from pathway and interaction resources:
1. Mapk14 (Mitogen-activated protein kinase 14) activates Dusp1 [HINT, HPRD, InnateDB, IntAct, Lit-BM-17, PhosphoPoint, SIGNOR, SPIKE, Wang; PMID 11278799, 20347885, 27880917, 7535770, 11359773, 20936779, 25241761, 11062068]
2. Mapk1 (Mitogen-activated protein kinase 1) activates or inhibits Dusp1 [ELM, HINT, HPRD, HPRD-phos, InnateDB, Kinexus, LMPID, Lit-BM-17, PhosphoNetworks, PhosphoPoint, PhosphoSite, SIGNOR, SPIKE, Wang, iPTMnet, phosphoELM; PMID 16286470, 9925641, 10617468, 11278799, 18519678, 11953434, 17145710]
3. Mapk3 (Mitogen-activated protein kinase 3) activates or inhibits Dusp1 [BEL-Large-Corpus, HINT, HPRD, HPRD-phos, InnateDB, IntAct, Lit-BM-17, PhosphoNetworks, PhosphoPoint, PhosphoSite, SIGNOR, Sparser, Wang, iPTMnet, phosphoELM; PMID 10617468, 11278799, 20347885, 25241761, 25204653, 16286470, 24253595]
4. Skp2 (S-phase kinase-associated protein 2) activates Dusp1 [HPRD, SPIKE, Wang; PMID 18519678, 16286470, 17145710]
5. Egr1 (Early growth response protein 1) activates Dusp1 [SPIKE; PMID 11165042]
6. Elavl1 (ELAV-like protein 1) activates Dusp1 [SPIKE; PMID 18490444]
7. Ep300 (Histone acetyltransferase p300) activates Dusp1 [SIGNOR, iPTMnet; PMID 20626350]
8. Map2k1 (Dual specificity mitogen-activated protein kinase kinase 1) acts on Dusp1 [PhosphoSite; PMID 10617468]
9. Map2k2 (Dual specificity mitogen-activated protein kinase kinase 2) acts on Dusp1 [PhosphoSite; PMID 10617468]
10. Mapk12 (Mitogen-activated protein kinase 12) acts on Dusp1 [HPRD, PhosphoPoint; PMID 11062068]
11. Mapk8 activates Dusp1 [HPRD, InnateDB, Lit-BM-17, PhosphoPoint, Wang; PMID 11278799]
12. Nr3c1 (Glucocorticoid receptor) activates Dusp1 [Cui2007, SIGNOR, Wang; PMID 11742987]
13. Pbk (Lymphokine-activated killer T-cell-originated protein kinase) activates Dusp1 [SignaLink3; PMID 21715333]
14. Prdx1 (Peroxiredoxin-1) activates Dusp1 [SignaLink3; PMID 23334324]
15. Prkaa2 (5'-AMP-activated protein kinase catalytic subunit alpha-2) inhibits Dusp1 [PhosphoSite, REACH, RLIMS-P, SIGNOR, iPTMnet; PMID 25799226]
16. Rbpj (Recombining binding protein suppressor of hairless) activates Dusp1 [SIGNOR; PMID 17158101]
17. Tp53 (Cellular tumor antigen p53) activates Dusp1 [SPIKE, Wang; PMID 12890671]
18. Signalling regulators without a cited paper, each activates Dusp1: Atf2, Creb1, Gk, Ilf3, Jun, Klf5, Nppa [Wang]
19. Signalling regulators without a cited paper, each inhibits Dusp1: Tnfaip3 [Cui2007, Wang]
20. Tp53 (Cellular tumor antigen p53) induces transcription of Dusp1 [DoRothEA-A, DoRothEA-reviews, ExTRI, HTRI, HTRIdb, KEGG, KEGG-MEDICUS, RegNetwork, TFactS, TRED, TRRUST, DoRothEA confidence A; PMID 12890671, 15611668, 18403641, 20196119, 23149933, 8702807]
21. Nr3c1 (Glucocorticoid receptor) induces transcription of Dusp1 [ENCODE-proximal, ExTRI, HTRI, HTRIdb, NTNU.Curated, DoRothEA confidence D; PMID 17513787, 18682532, 20858750, 23572530, 24418482]
22. Atf2 (Cyclic AMP-dependent transcription factor ATF-2) induces transcription of Dusp1 [ExTRI, GEREDB, HOCOMOCO, IntAct, TRRUST, DoRothEA confidence A; PMID 17681939, 20702711, 24126911]
23. Creb1 (Cyclic AMP-responsive element-binding protein 1) induces transcription of Dusp1 [ExTRI, NTNU.Curated, TFactS; PMID 14973073, 18625721, 24126911]
24. Cebpb (CCAAT/enhancer-binding protein beta) induces transcription of Dusp1 [ARACNe-GTEx, ENCODE-proximal, ExTRI, HTRI, HTRIdb, NTNU.Curated, DoRothEA confidence D; PMID 18682532, 18761321]
25. E2f1 (Transcription factor E2F1) induces transcription of Dusp1 [ENCODE-proximal, ExTRI, JASPAR, NTNU.Curated, TFactS, TRRUST, DoRothEA confidence A; PMID 17471234, 17638884]
26. Jun (Transcription factor Jun) induces transcription of Dusp1 [ENCODE-proximal, ExTRI, NTNU.Curated; PMID 19585511, 20702711]
27. Ar (Androgen receptor) regulates transcription of Dusp1 [HTRIdb; PMID 20610535]
28. Atm (Serine-protein kinase ATM) induces transcription of Dusp1 [TRRUST; PMID 17178844]
29. Crem (cAMP-responsive element modulator) represses transcription of Dusp1 [HOCOMOCO, TRRUST, DoRothEA confidence A; PMID 21325296]
30. Myc (Myc proto-oncogene protein) represses transcription of Dusp1 [ARACNe-GTEx, TFactS, DoRothEA confidence A; PMID 14519204]
31. Pgr (Progesterone receptor) induces transcription of Dusp1 [ExTRI, NTNU.Curated, TRRUST, DoRothEA confidence D; PMID 22020934]
32. Usf1 (Upstream stimulatory factor 1) induces transcription of Dusp1 [ExTRI, NTNU.Curated, RegNetwork, TRED, DoRothEA confidence D; PMID 18625721]
33. Transcription factors without a cited paper, each regulates transcription of Dusp1: Usf2 [ReMap, RegNetwork, TRED, DoRothEA confidence B]
34. Acetylation at Lys57 by Ep300 [SIGNOR; PMID 20626350]
35. Phosphorylation at Ser296 by Mapk1 [HPRD, KEA, PhosphoNetworks, PhosphoSite, SIGNOR, phosphoELM; PMID 16286470]; Mapk3 [PhosphoNetworks, SIGNOR; PMID 16286470]
36. Phosphorylation at Ser323 by Mapk1 [HPRD, KEA, PhosphoSite, SIGNOR, phosphoELM; PMID 16286470]; Mapk3 [SIGNOR; PMID 16286470]
37. Phosphorylation at Ser334 by Prkaa2 [PhosphoSite, REACH, RLIMS-P, SIGNOR; PMID 25799226]
38. Phosphorylation at Ser359 by Mapk3 [PhosphoNetworks, PhosphoSite, SIGNOR, Sparser; PMID 10617468, 24253595]; Mapk1 [HPRD, KEA, PhosphoNetworks, PhosphoSite, SIGNOR, phosphoELM; PMID 10617468]; Map2k2 [KEA; PMID 10617468]
39. Phosphorylation at Ser364 by Mapk3 [BEL-Large-Corpus, HPRD, KEA, PhosphoNetworks, PhosphoSite, SIGNOR, Sparser, phosphoELM; PMID 10617468, 24253595]; Mapk1 [PhosphoNetworks, SIGNOR; PMID 10617468]; Map2k1 [KEA; PMID 10617468]
40. Binding partners, no direction known: Cks1b [HINT, HPRD, SPIKE; PMID 16286470, 18519678, 17145710]